ursolate biosynthesis

Organism: Lactuca sativa
Source: LettuceCyc enzyme list, placed on PMN pathways by enzyme name (computationally predicted pathway/genome database)

Identifier: PWY-7068
Pathway class: Triterpenoid Biosynthesis
Linked pathways: α-amyrin -> α-amyrin biosynthesis
Evidence in the reference record: computational

Summary (from the reference record of this pathway):
Ursolate is a pentacyclic triterpenoic acid that occurs naturally in many plants. As many other triterpenoids ursolate (ursolic acid) has been reported to exhibit a variety of pharmacological effects such as antibacterial and cytotoxic activity [PMID 18835348], preventing and treatment of various cancers [PMID 22427843] [PMID 22549898], anti-human immunodeficiency virus (HIV) activities [PMID 19520182] and is considered as potential anti-Alzheimer's disease therapeutic [PMID 22430119]. The cyclization of 2,3-oxidosqualene to form α-amyrin in this pathway is catalyzed by a oxidosqualene cyclase (α-amyrin synthase) (see epoxysqualene biosynthesis). A microsomal cytochrome P450-dependent oxidase (CYP716A12) catalyzes a series of oxidation reactions at C-28 of the α-amyrin backbone which results in the formation of ursolate through the intermediates uvaol and probably ursolic aldehyde. The multifunctional α-amyrin 28-oxidase (CYP716A12) was not only able to carry out the three sequential oxidation steps from α-amyrin towards ursolate but was also found to catalyze the three-step-oxidation of both lupeol to form betulinate (acting as lupeol 28-oxidase, see betulinate biosynthesis) and β-amyrin to biosynthesize oleanolate (acting as β-amyrin 28-oxidase, see oleanolate biosynthesis) [PMID 22039103]. Besides the multifunctional Medicago lupeol 28-oxidase another cytochrome P450-dependent oxidase (CYP716A15) has been identified in Vitis vinifera through coexpression analysis and shown to catalyze the same series of oxidations on C-28 of the α-amyrin core structure to form ursolate [PMID 22039103]. Such multifunctional cytochrome P450's functionalizing substrate backbones with a series of oxidative steps have also been reported in the formation of another triterpenoid, i.e. glycyrrhetinate (see glycyrrhetinate biosynthesis) where β-amyrin 11-oxidase (CYP88D6) and 11-oxo-β-amyrin 30-oxidase (CYP72A154) have been shown to carry out a sequential two (on C-11) and three-step substrate oxidation (on C-30), respectively [PMID 18779566] [PMID 22128119].

Steps:
1. α-amyrin + NADPH + dioxygen + H+ => uvaol + NADP+ + H2O (EC 1.14.13; RXN-13500)
   enzyme: beta-amyrin 28-monooxygenase, encoded by LSAT_1_V5_GN_2_50320, LSAT_1_V5_GN_2_54120, LSAT_1_V5_GN_2_50300, LSAT_1_V5_GN_5_130461, LSAT_1_V5_GN_5_81000, LSAT_1_V5_GN_5_80261, LSAT_1_V5_GN_5_52900, LSAT_1_V5_GN_5_81721, LSAT_1_V5_GN_5_81041, LSAT_1_V5_GN_7_57261, LSAT_1_V5_GN_6_9821, LSAT_1_V5_GN_3_35940, LSAT_1_V5_GN_2_54180
2. uvaol + NADPH + dioxygen + H+ => ursolic aldehyde + NADP+ + 2 H2O (EC 1.14.19; RXN-13501)
   enzyme: beta-amyrin 28-monooxygenase, encoded by LSAT_1_V5_GN_2_50320, LSAT_1_V5_GN_2_54120, LSAT_1_V5_GN_2_50300, LSAT_1_V5_GN_5_130461, LSAT_1_V5_GN_5_81000, LSAT_1_V5_GN_5_80261, LSAT_1_V5_GN_5_52900, LSAT_1_V5_GN_5_81721, LSAT_1_V5_GN_5_81041, LSAT_1_V5_GN_7_57261, LSAT_1_V5_GN_6_9821, LSAT_1_V5_GN_3_35940, LSAT_1_V5_GN_2_54180
3. ursolic aldehyde + NADPH + dioxygen + H+ => ursolate + NADP+ + H2O (EC 1.14.13; RXN-13502)
   enzyme: beta-amyrin 28-monooxygenase, encoded by LSAT_1_V5_GN_2_50320, LSAT_1_V5_GN_2_54120, LSAT_1_V5_GN_2_50300, LSAT_1_V5_GN_5_130461, LSAT_1_V5_GN_5_81000, LSAT_1_V5_GN_5_80261, LSAT_1_V5_GN_5_52900, LSAT_1_V5_GN_5_81721, LSAT_1_V5_GN_5_81041, LSAT_1_V5_GN_7_57261, LSAT_1_V5_GN_6_9821, LSAT_1_V5_GN_3_35940, LSAT_1_V5_GN_2_54180

Genes (13): LSAT_1_V5_GN_2_50320, LSAT_1_V5_GN_2_54120, LSAT_1_V5_GN_2_50300, LSAT_1_V5_GN_5_130461, LSAT_1_V5_GN_5_81000, LSAT_1_V5_GN_5_80261, LSAT_1_V5_GN_5_52900, LSAT_1_V5_GN_5_81721, LSAT_1_V5_GN_5_81041, LSAT_1_V5_GN_7_57261, LSAT_1_V5_GN_6_9821, LSAT_1_V5_GN_3_35940, LSAT_1_V5_GN_2_54180
